A KEGG organism pathway
Organism: Corynebacterium suranareeae (Prokaryotes > Bacteria > Actinomycetota > Corynebacterium)
Genes are placed on KEGG's reference pathway by orthology. The organism may not use every step.

[Reaction sequence 1]
(1) D-Glucose 1-phosphate => dTDP-glucose. dTTP + D-Glucose 1-phosphate <=> Diphosphate + dTDP-glucose (R02328, EC 2.7.7.24). Catalysed by glucose-1-phosphate thymidylyltransferase: rmlA1 (N24_0460).
(2) dTDP-glucose => dTDP-4-oxo-6-deoxy-D-glucose. dTDP-glucose <=> dTDP-4-oxo-6-deoxy-D-glucose + H2O (R06513, EC 4.2.1.46). Catalysed by dTDP-glucose 4,6-dehydratase: rmlB1 (N24_0462).
(3) dTDP-4-oxo-6-deoxy-D-glucose <=> dTDP-4-dehydro-beta-L-rhamnose (R06514, EC 5.1.3.13). Catalysed by dTDP-4-dehydrorhamnose 3,5-epimerase/reductase: rmlCD (N24_0461).
(4) dTDP-4-dehydro-beta-L-rhamnose => dTDP-L-rhamnose. dTDP-L-rhamnose + NADP+ <=> dTDP-4-dehydro-beta-L-rhamnose + NADPH + H+ (R02777, EC 1.1.1.133). Catalysed by dTDP-4-dehydrorhamnose 3,5-epimerase/reductase: rmlCD.

The pathway described above: Polyketide sugar unit biosynthesis - Corynebacterium suranareeae
KEGG pathway csur00523
Class: Metabolism > Metabolism of terpenoids and polyketides

[Modules complete in this genome]
dTDP-L-Rha biosynthesis, Glc-1P => dTDP-L-Rha (M00793)
